Unassigned in Citrobacter youngae ATCC 29220
Subsystem of AGORA2 Citrobacter youngae ATCC 29220, a genome-scale metabolic model of Citrobacter youngae ATCC 29220, version 2.01. It holds 5 reactions and 3 genes.

1. Propanoate:CoA ligase (AMP-forming) irreversible (r0318i)
   ATP + proton + Propionate -> Propinol adenylate + Diphosphate  (cytosol)
   Genes: 500640.5.peg.4442

2. Propinol Adenylate:Coa Ligase (AMP-Forming) Ec:6.2.1.17 Ec:6.2.1.1 (r0220)
   Propinol adenylate + Coenzyme A <-> AMP + proton + Propanoyl-CoA  (cytosol)
   Genes: 500640.5.peg.4442

3. ATP:(R)-Glycerate 3-Phosphotransferase Ec:2.7.1.31 (r0339)
   ATP + D-glycerate -> 3-Phospho-D-glycerate + ADP + proton  (cytosol)
   Genes: 500640.5.peg.4192

4. Isocitrate:NADP+ Oxidoreductase (Decarboxylating) Ec:1.1.1.42 (r0422)
   Isocitrate + Nicotinamide adenine dinucleotide phosphate <-> oxalatosuccinate(3-) + proton + Nicotinamide adenine dinucleotide phosphate - reduced  (cytosol)
   Genes: 500640.5.peg.1219

5. Oxalosuccinate:NADP+ Oxidoreductase (Decarboxylating) Ec:1.1.1.42 (r0082)
   oxalatosuccinate(3-) + proton -> 2-Oxoglutarate + Carbon dioxide  (cytosol)
   Genes: 500640.5.peg.1219